A KEGG organism pathway
Organism: Frigoriglobus tundricola (Prokaryotes > Bacteria > Planctomycetota > Frigoriglobus)
Projected from a reference pathway through KEGG orthologs, so not all of it need apply to this organism.

[Reaction sequence 1]
1) L-Valine <=> 3-Methyl-2-oxobutanoic acid. L-Valine + 2-Oxoglutarate <=> 3-Methyl-2-oxobutanoic acid + L-Glutamate (R01214, EC 2.6.1.42). Catalysed by branched-chain amino acid aminotransferase: FTUN_3966, FTUN_5681, FTUN_1548.
2) 3-Methyl-2-oxobutanoic acid => 2-Dehydropantoate. 5,10-Methylenetetrahydrofolate + 3-Methyl-2-oxobutanoic acid + H2O <=> Tetrahydrofolate + 2-Dehydropantoate (R01226, EC 2.1.2.11). Catalysed by 3-methyl-2-oxobutanoate hydroxymethyltransferase: FTUN_5041.
3) 2-Dehydropantoate <=> (R)-Pantoate. (R)-Pantoate + NADP+ <=> 2-Dehydropantoate + NADPH + H+ (R02472, EC 1.1.1.169). Catalysed by 2-dehydropantoate 2-reductase: FTUN_5901.
4) New starting compound: L-Aspartate => beta-Alanine. L-Aspartate <=> beta-Alanine + CO2 (R00489, EC 4.1.1.11). Catalysed by aspartate 1-decarboxylase: FTUN_4330.
5) (R)-Pantoate + beta-Alanine => Pantothenate. ATP + (R)-Pantoate + beta-Alanine <=> AMP + Diphosphate + Pantothenate (R02473, EC 6.3.2.1). Catalysed by pantoate--beta-alanine ligase: FTUN_8090.

[Reaction sequence 2]
1) Pantothenate => D-4'-Phosphopantothenate. ATP + Pantothenate <=> ADP + D-4'-Phosphopantothenate (R03018, EC 2.7.1.33). Catalysed by type III pantothenate kinase: FTUN_7142.
2) D-4'-Phosphopantothenate => (R)-4'-Phosphopantothenoyl-L-cysteine. CTP + D-4'-Phosphopantothenate + L-Cysteine <=> CMP + Diphosphate + (R)-4'-Phosphopantothenoyl-L-cysteine (R04231, EC 6.3.2.5). Catalysed by phosphopantothenate---cysteine ligase (CTP): FTUN_0895.
3) (R)-4'-Phosphopantothenoyl-L-cysteine => Pantetheine 4'-phosphate. (R)-4'-Phosphopantothenoyl-L-cysteine <=> Pantetheine 4'-phosphate + CO2 (R03269, EC 4.1.1.36). Catalysed by phosphopantothenoylcysteine decarboxylase: FTUN_0897.
4) Pantetheine 4'-phosphate <=> Dephospho-CoA. ATP + Pantetheine 4'-phosphate <=> Diphosphate + Dephospho-CoA (R03035, EC 2.7.7.3). Catalysed by pantetheine-phosphate adenylyltransferase: FTUN_7373.
5) Dephospho-CoA => CoA. ATP + Dephospho-CoA <=> ADP + CoA (R00130, EC 2.7.1.24). Catalysed by dephospho-CoA kinase: FTUN_1631.

[Further reactions]
- 3-Aminopropanal => beta-Alanine. 3-Aminopropanal + NAD+ + H2O <=> beta-Alanine + NADH + H+ (R00904, EC 1.2.1.3). Catalysed by aldehyde dehydrogenase (NAD+): FTUN_5684, FTUN_2019.
- CoA + Apo-[acyl-carrier protein] => Acyl-carrier protein + Adenosine 3',5'-bisphosphate. CoA + Apo-[acyl-carrier protein] <=> Adenosine 3',5'-bisphosphate + Acyl-carrier protein (R01625, EC 2.7.8.7, 2.7.8.-). Catalysed by holo-[acyl-carrier protein] synthase: FTUN_1129; 4'-phosphopantetheinyl transferase: FTUN_1641.
- Acyl-carrier protein => Pantetheine 4'-phosphate + Apo-[acyl-carrier protein]. Acyl-carrier protein + H2O <=> Pantetheine 4'-phosphate + Apo-[acyl-carrier protein] (R01623, EC 3.1.4.14). Catalysed by acyl carrier protein phosphodiesterase: FTUN_8325, FTUN_1738.
- Pyruvate => (S)-2-Acetolactate. (S)-2-Acetolactate + CO2 <=> 2 Pyruvate (R00226, EC 2.2.1.6). Catalysed by acetolactate synthase I/II/III large subunit: FTUN_4388, FTUN_4451; acetolactate synthase I/III small subunit: FTUN_4686.
- (S)-2-Acetolactate => (R)-2,3-Dihydroxy-3-methylbutanoate. (R)-2,3-Dihydroxy-3-methylbutanoate + NADP+ <=> (S)-2-Acetolactate + NADPH + H+ (R04439, EC 1.1.1.86). Catalysed by ketol-acid reductoisomerase: FTUN_8666.
- (R)-2,3-Dihydroxy-3-methylbutanoate => 3-Methyl-2-oxobutanoic acid. (R)-2,3-Dihydroxy-3-methylbutanoate <=> 3-Methyl-2-oxobutanoic acid + H2O (R04441, EC 4.2.1.9). Catalysed by dihydroxy-acid dehydratase: FTUN_0380.
- Pantetheine => Pantetheine 4'-phosphate. ATP + Pantetheine <=> ADP + Pantetheine 4'-phosphate (R02971, EC 2.7.1.33). Catalysed by type III pantothenate kinase: FTUN_7142.
- N-((R)-Pantothenoyl)-L-cysteine => (R)-4'-Phosphopantothenoyl-L-cysteine. ATP + N-((R)-Pantothenoyl)-L-cysteine <=> ADP + (R)-4'-Phosphopantothenoyl-L-cysteine (R04391, EC 2.7.1.33). Catalysed by type III pantothenate kinase: FTUN_7142.

Name of this pathway: Pantothenate and CoA biosynthesis - Frigoriglobus tundricola
KEGG pathway ftj00770
Class: Metabolism > Metabolism of cofactors and vitamins

[Modules complete in this genome]
- Valine/isoleucine biosynthesis, pyruvate => valine / 2-oxobutanoate => isoleucine (M00019)
- Pantothenate biosynthesis, valine/L-aspartate => pantothenate (M00119)
- Coenzyme A biosynthesis, pantothenate => CoA (M00120)
